Chorismate biosynthesis in Streptomyces spongiae

Class: Metabolic intermediate biosynthesis. Proteins placed by automatic annotation (unreviewed entries).

Sub-pathway: chorismate from D-erythrose 4-phosphate and phosphoenolpyruvate
Step 1 of 7: 3-deoxy-7-phosphoheptulonate synthase (EC 2.5.1.54). Genes: FNH08_10130 (A0A5N8XD96), FNH08_42620 (A0A5N8XW65)
  D-erythrose 4-phosphate + phosphoenolpyruvate + H2O = 7-phospho-2-dehydro-3-deoxy-D-arabino-heptonate + phosphate [RHEA:14717]
Step 2 of 7: 3-dehydroquinate synthase (EC 4.2.3.4); shikimate kinase (EC 2.7.1.71). Genes: aroK (FNH08_23870, A0A5N8XLY1)
  7-phospho-2-dehydro-3-deoxy-D-arabino-heptonate = 3-dehydroquinate + phosphate [RHEA:21968]
  shikimate + ATP = 3-phosphoshikimate + ADP + H(+) [RHEA:13121]
Step 3 of 7: 3-dehydroquinate dehydratase (EC 4.2.1.10). Genes: aroQ (FNH08_20645, A0A5N8XLK3)
  3-dehydroquinate = 3-dehydroshikimate + H2O [RHEA:21096]
Step 4 of 7: shikimate dehydrogenase (NADP(+)) (EC 1.1.1.25). Genes: aroE (FNH08_23375, A0A5N8XKK5)
  shikimate + NADP(+) = 3-dehydroshikimate + NADPH + H(+) [RHEA:17737]
Step 6 of 7: 3-phosphoshikimate 1-carboxyvinyltransferase (EC 2.5.1.19). Genes: aroA (FNH08_30010, A0A5N8XP02)
  3-phosphoshikimate + phosphoenolpyruvate = 5-O-(1-carboxyvinyl)-3-phosphoshikimate + phosphate [RHEA:21256]
Step 7 of 7: chorismate synthase (EC 4.2.3.5). Genes: aroC (FNH08_23865, A0A5N8XNF8)
  5-O-(1-carboxyvinyl)-3-phosphoshikimate = chorismate + phosphate [RHEA:21020]
